Kaposi sarcoma-associated herpesvirus infection - Felis catus (domestic cat)
KEGG pathway fca05167
Organism: Felis catus (domestic cat) (Eukaryotes > Animals > Mammals > Carnivora)
Genes are placed on KEGG's reference pathway by orthology. The organism may not use every step.
Class: Human Diseases > Infectious disease: viral

Kaposi sarcoma-associated herpesvirus (KSHV), also known as human herpesvirus 8 (HHV-8), is the most recently identified human tumor virus, and is associated with the pathogenesis of Kaposi's sarcoma (KS), primary effusion lymphoma (PEL), and Multicentric Castleman's disease (MCD). Like all other herpesviruses, KSHV displays two modes of life cycle, latency and lytic replication, which are characterized by the patterns of viral gene expression. Genes expressed in latency (LANA, v-cyclin, v-FLIP, Kaposins A, B and C and viral miRNAs) are mainly thought to facilitate the establishment of life long latency in its host and survival against the host innate, and adaptive immune surveillance mechanisms. Among the viral proteins shown to be expressed during lytic replication are potent signaling molecules such as vGPCR, vIL6, vIRFs, vCCLs, K1 and K15, which have been implicated experimentally in the angiogenic and inflammatory phenotype observed in KS lesions. Several of these latent viral and lytic proteins are known to transform host cells, linking KSHV with the development of severe human malignancies.

[Interactions and regulation (reference wiring, genes placed by orthology)]
TLR3 activates TICAM1.
TICAM1 activates TRAF3.
TRAF3 activates the complex of TBK1 + IKBKE.
The complex of TBK1 + IKBKE activates IRF7 and IRF3 by phosphorylation.
IRF7 indirectly activates IRF7 and the complex of IRF7 + IRF3.
IRF7 induces expression of IFNN group (IFNN, IFNA8, IFNA7, IFNA5, 101081371 [IFNA], 101088440 [IFNA], 111557596 [IFNA]).
The complex of IRF7 + IRF3 activates EP300/CREBBP.
EP300/CREBBP induces expression of IFNB1.
IRF3 indirectly activates IRF3.
IRF3 activates EP300/CREBBP.
IFNB1 group (IFNB1, IFNN, IFNA8, IFNA7, IFNA5, 101081371 [IFNA], 101088440 [IFNA], 111557596 [IFNA]) activates IFNAR1/IFNAR2.
IFNAR1/IFNAR2 activates JAK1 and TYK2.
JAK1 activates the complex of STAT2 + STAT1.
The complex of STAT2 + STAT1 binds IRF9.
IRF9 induces expression of IRF7 and EIF2AK2.
TYK2 activates the complex of STAT2 + STAT1.
FAS activates FADD.
FADD activates CASP8.
CASP8 activates BID.
BID activates BAX and BAK1.
BAK1 indirectly activates 101088122 [CYC] group (101088122 [CYC], 101088339 [CYC], 101094614 [CYC], 101098213 [CYC], 101100947 [CYC], 109503558 [CYC]).
101088122 [CYC] group indirectly activates BAX.
101088122 [CYC] group activates CASP9.
CASP9 activates CASP3.
MAPK13 group (MAPK13, MAPK14, MAPK11, MAPK12) binds MAP2K6 and MAPKAPK2.
MAPKAPK2 inhibits ZFP36 by phosphorylation.
ZFP36 indirectly activates IL6 and CSF2.
MAP2K6 binds MAPKAPK2.
MAPK13 group activates MAPKAPK2 by phosphorylation.
TNFRSF1A activates TRADD.
TRADD activates TRAF2.
TRAF2 activates CHUK/IKBKB/IKBKG.
CHUK/IKBKB/IKBKG phosphorylates NFKBIA.
NFKB1/RELA dissociates from NFKBIA.
The complex of ATG14 + PIK3C3 + BECN2/BECN1 activates MAP1LC3A group (MAP1LC3A, MAP1LC3C, MAP1LC3B, 101081984 [MAP1LC], 101095070 [MAP1LC]).
ATG3 activates MAP1LC3A group.
TP53 induces expression of CDKN1A.
CDKN1A inhibits CDK4/CDK6.
CDK4/CDK6 phosphorylates RB1.
RB1 dissociates from E2F1/E2F2/E2F3.
GNB1 group (GNB1, GNB2, GNB3, GNB4, GNB5, GNG2, GNG3, GNG4, GNG5, GNG7, GNG8, GNG10, GNG11, GNG14, GNG12, GNG13, GNGT1, GNGT2, 123380358 [GNG3]) activates PIK3CG/PIK3R6/PIK3R5 and HRAS/KRAS/NRAS.
HRAS/KRAS/NRAS activates RAF1.
RAF1 activates MAP2K1/MAP2K2 by phosphorylation.
MAP2K1/MAP2K2 activates MAPK1/MAPK3 by phosphorylation.
MAPK1/MAPK3 activates HIF1A and FOS/JUN by phosphorylation.
HIF1A induces expression of VEGFA, 102901432 [CXCL1_2_3]/111560177 [CXCL1_2_3]/111560178 [CXCL1_2_3] and FGF2.
FOS/JUN induces expression of PDGFB, VEGFA, ANGPT2, 102901432 [CXCL1_2_3]/111560177 [CXCL1_2_3]/111560178 [CXCL1_2_3] and FGF2.
PIK3CG/PIK3R6/PIK3R5 indirectly activates PREX1.
PREX1 activates RAC1.
RAC1 indirectly activates MAPK9/MAPK8/MAPK10.
MAPK9/MAPK8/MAPK10 activates NFKB1/RELA.
NFKB1/RELA induces expression of IL6, CXCL8/101093854 [IL8], 102901432 [CXCL1_2_3]/111560177 [CXCL1_2_3]/111560178 [CXCL1_2_3] and FGF2.
SYK activates HRAS/KRAS/NRAS, PIK3CB group (PIK3CB, PIK3CD, PIK3CA, PIK3R1, PIK3R3, PIK3R2) and PLCG2.
PIK3CB group activates Phosphatidylinositol-3,4,5-trisphosphate.
Phosphatidylinositol-3,4,5-trisphosphate activates AKT2/AKT1/AKT3.
AKT2/AKT1/AKT3 indirectly activates MTOR.
AKT2/AKT1/AKT3 activates CHUK/IKBKB/IKBKG by phosphorylation.
NFKBIA dissociates from NFKB1/RELA.
PLCG2 activates D-myo-Inositol 1,4,5-trisphosphate and Diacylglycerol.
D-myo-Inositol 1,4,5-trisphosphate activates ITPR1/ITPR2/ITPR3.
ITPR1/ITPR2/ITPR3 activates Calcium cation.
Calcium cation activates CALM2 group (CALM2, CALML6, CALM3, CALM1, CALML4, 101097703 [CALM], 101099307 [CALM], 102902667 [CALM], 111556187 [CALM]).
CALM2 group binds PPP3CB group (PPP3CB, PPP3CC, PPP3CA, PPP3R1, PPP3R2).
PPP3CB group activates NFATC1 group (NFATC1, NFATC2, NFATC3, NFATC4) by dephosphorylation.
NFATC1 group induces expression of RCAN1, 102901432 [CXCL1_2_3]/111560177 [CXCL1_2_3]/111560178 [CXCL1_2_3] and FGF2.
PLCG1 activates D-myo-Inositol 1,4,5-trisphosphate and Diacylglycerol.
MAP2K4/MAP2K7 activates MAPK9/MAPK8/MAPK10.
MAPK9/MAPK8/MAPK10 activates FOS/JUN by phosphorylation.
IL6ST activates JAK2.
JAK2 activates STAT3.
GSK3B inhibits CTNNB1 by phosphorylation.
CTNNB1 activates TCF7 group (TCF7, TCF7L1, TCF7L2, LEF1).
TCF7 group induces expression of JUN, CCND1 and MYC.

[Genes]
PIK3C3 (101099249): LOW QUALITY PROTEIN: phosphatidylinositol 3-kinase catalytic subunit type 3 [K00914; EC 2.7.1.137]
PIK3CB (101091892): LOW QUALITY PROTEIN: phosphatidylinositol 4,5-bisphosphate 3-kinase catalytic subunit beta isoform [K00922; EC 2.7.1.153]
PIK3CD (101094274): phosphatidylinositol 4,5-bisphosphate 3-kinase catalytic subunit delta isoform isoform X1 [K00922; EC 2.7.1.153]
PIK3CA (101097413): phosphatidylinositol 4,5-bisphosphate 3-kinase catalytic subunit alpha isoform [K00922; EC 2.7.1.153]
PLCG1 (101092925): 1-phosphatidylinositol 4,5-bisphosphate phosphodiesterase gamma-1 isoform X1 [K01116; EC 3.1.4.11]
CDK4 (101097903): cyclin-dependent kinase 4 isoform X2 [K02089; EC 2.7.11.22]
CDK6 (100037415): cyclin-dependent kinase 6 [K02091; EC 2.7.11.22]
CTNNB1 (101097342): catenin beta-1 isoform X1 [K02105]
BAX (493837): apoptosis regulator BAX [K02159]
CALM2 (101081534): calmodulin-2 [K02183]
CALML6 (101086824): calmodulin-like protein 6 isoform X1 [K02183]
CALM3 (101091063): calmodulin-3 isoform X1 [K02183]
CALM1 (101094679): calmodulin-1 [K02183]
101097703: calmodulin-alpha-like [K02183]
101099307: calmodulin-like protein 3 [K02183]
CALML4 (101100214): calmodulin-like protein 4 isoform X1 [K02183]
102902667: calmodulin-like [K02183]
111556187: calmodulin-like protein 4 [K02183]
CASP3 (493932): caspase-3 [K02187; EC 3.4.22.56]
FADD (101087871): FAS-associated death domain protein [K02373]
NFKB1 (100142683): nuclear factor NF-kappa-B p105 subunit isoform X1 [K02580]
TCF7 (101098768): transcription factor 7 isoform X1 [K02620]
PIK3R1 (100271864): phosphatidylinositol 3-kinase regulatory subunit alpha isoform X3 [K02649]
PIK3R3 (101093286): phosphatidylinositol 3-kinase regulatory subunit gamma isoform X1 [K02649]
PIK3R2 (101093586): phosphatidylinositol 3-kinase regulatory subunit beta [K02649]
HRAS (751103): GTPase HRas isoform X1 [K02833]
UBA52 (100144608): ubiquitin-60S ribosomal protein L40 precursor [K02927]
RPS27A (101092929): ubiquitin-40S ribosomal protein S27a [K02977]
109502223: LOW QUALITY PROTEIN: ubiquitin-40S ribosomal protein S27a-like [K02977]
GSK3B (101081660): glycogen synthase kinase-3 beta isoform X2 [K03083; EC 2.7.11.26]
TNFRSF1A (493957): tumor necrosis factor receptor superfamily member 1A precursor [K03158]
TRADD (101097773): tumor necrosis factor receptor type 1-associated DEATH domain protein isoform X2 [K03171]
TRAF2 (101096363): TNF receptor-associated factor 2 isoform X1 [K03173; EC 2.3.2.27]
TRAF3 (101096739): TNF receptor-associated factor 3 isoform X1 [K03174]
101088220: complement C3-like [K03990]
101088468: complement C3-like [K03990]
111557813: complement C3-like [K03990]
CCR1 (100191004): C-C chemokine receptor type 1 [K04176]
CCR3 (100191005): C-C chemokine receptor type 3 [K04178]
CCR4 (102900629): C-C chemokine receptor type 4 [K04179]
CCR5 (493769): C-C chemokine receptor type 5 [K04180]
CCR8 (101099650): C-C chemokine receptor type 8 [K04183]
GNG14 (101084346): putative guanine nucleotide-binding protein G(I)/G(S)/G(O) subunit gamma-14 [K04347]
GNG12 (101089378): guanine nucleotide-binding protein G(I)/G(S)/G(O) subunit gamma-12 [K04347]
PPP3CB (101086926): serine/threonine-protein phosphatase 2B catalytic subunit beta isoform isoform X1 [K04348; EC 3.1.3.16]
PPP3CC (101093097): serine/threonine-protein phosphatase 2B catalytic subunit gamma isoform isoform X2 [K04348; EC 3.1.3.16]
PPP3CA (101097144): serine/threonine-protein phosphatase 2B catalytic subunit alpha isoform isoform X1 [K04348; EC 3.1.3.16]
RAF1 (101096047): RAF proto-oncogene serine/threonine-protein kinase isoform X2 [K04366; EC 2.7.11.1]
MAP2K1 (101081387): dual specificity mitogen-activated protein kinase kinase 1 isoform X2 [K04368; EC 2.7.12.2]
MAP2K2 (101100281): dual specificity mitogen-activated protein kinase kinase 2 isoform X1 [K04369; EC 2.7.12.2]
MAPK1 (101087614): mitogen-activated protein kinase 1 [K04371; EC 2.7.11.24]
MAPK3 (101087958): mitogen-activated protein kinase 3 [K04371; EC 2.7.11.24]
MYC (100379628): myc proto-oncogene protein [K04377]
FOS (493935): proto-oncogene c-Fos [K04379]
FAS (493881): tumor necrosis factor receptor superfamily member 6 precursor [K04390]
RAC1 (101101277): ras-related C3 botulinum toxin substrate 1 isoform X1 [K04392]
CASP8 (100142684): caspase-8 isoform X1 [K04398; EC 3.4.22.61]
CASP9 (768260): caspase-9 isoform X1 [K04399; EC 3.4.22.62]
MAP2K4 (101086432): dual specificity mitogen-activated protein kinase kinase 4 isoform X1 [K04430; EC 2.7.12.2]
MAP2K7 (101095157): dual specificity mitogen-activated protein kinase kinase 7 isoform X1 [K04431; EC 2.7.12.2]
MAP2K6 (101089813): dual specificity mitogen-activated protein kinase kinase 6 isoform X1 [K04433; EC 2.7.12.2]
MAPK9 (101084765): mitogen-activated protein kinase 9 isoform X1 [K04440; EC 2.7.11.24]
MAPK8 (101091310): mitogen-activated protein kinase 8 isoform X1 [K04440; EC 2.7.11.24]
MAPK10 (101101463): mitogen-activated protein kinase 10 isoform X1 [K04440; EC 2.7.11.24]
MAPK13 (101091536): mitogen-activated protein kinase 13 isoform X1 [K04441; EC 2.7.11.24]
MAPK14 (101101135): mitogen-activated protein kinase 14 isoform X1 [K04441; EC 2.7.11.24]
MAPK11 (105260786): mitogen-activated protein kinase 11 isoform X1 [K04441; EC 2.7.11.24]
MAPK12 (111556320): mitogen-activated protein kinase 12 [K04441; EC 2.7.11.24]
MAPKAPK2 (101090833): MAP kinase-activated protein kinase 2 isoform X1 [K04443; EC 2.7.11.1]
NFATC1 (101101259): nuclear factor of activated T-cells, cytoplasmic 1 isoform X3 [K04446]
JAK2 (101088959): tyrosine-protein kinase JAK2 isoform X2 [K04447; EC 2.7.10.2]
JUN (101097261): transcription factor AP-1 [K04448]
TP53 (493847): cellular tumor antigen p53 [K04451]
AKT2 (100499544): RAC-beta serine/threonine-protein kinase isoform X1 [K04456; EC 2.7.11.1]
AKT1 (101087931): RAC-alpha serine/threonine-protein kinase [K04456; EC 2.7.11.1]
AKT3 (101092818): RAC-gamma serine/threonine-protein kinase isoform X2 [K04456; EC 2.7.11.1]
CHUK (101095617): inhibitor of nuclear factor kappa-B kinase subunit alpha isoform X1 [K04467; EC 2.7.11.10]
TCF7L1 (101089850): transcription factor 7-like 1 isoform X1 [K04490]
TCF7L2 (101095618): transcription factor 7-like 2 isoform X1 [K04491]
LEF1 (101088077): lymphoid enhancer-binding factor 1 isoform X2 [K04492]
EP300 (101088344): histone acetyltransferase p300 [K04498; EC 2.3.1.48]
CREBBP (101094471): CREB-binding protein isoform X1 [K04498; EC 2.3.1.48]
CCND1 (100037407): G1/S-specific cyclin-D1 [K04503]
GNB1 (101086580): guanine nucleotide-binding protein G(I)/G(S)/G(T) subunit beta-1 [K04536]
GNB2 (101093317): guanine nucleotide-binding protein G(I)/G(S)/G(T) subunit beta-2 [K04537]
GNB4 (101091855): guanine nucleotide-binding protein subunit beta-4 [K04538]
GNB5 (101081809): guanine nucleotide-binding protein subunit beta-5 isoform X1 [K04539]
GNG3 (101091560): guanine nucleotide-binding protein G(I)/G(S)/G(O) subunit gamma-3 [K04540]
123380358: guanine nucleotide-binding protein G(I)/G(S)/G(O) subunit gamma-3-like [K04540]
GNG4 (101081928): guanine nucleotide-binding protein G(I)/G(S)/G(O) subunit gamma-4 isoform X1 [K04541]
GNG5 (111561761): guanine nucleotide-binding protein G(I)/G(S)/G(O) subunit gamma-5 [K04542]
GNG7 (101088219): guanine nucleotide-binding protein G(I)/G(S)/G(O) subunit gamma-7 [K04543]
GNG8 (101090817): guanine nucleotide-binding protein G(I)/G(S)/G(O) subunit gamma-8 isoform X2 [K04544]
GNG10 (111557526): guanine nucleotide-binding protein G(I)/G(S)/G(O) subunit gamma-10 [K04545]
GNG11 (101088915): guanine nucleotide-binding protein G(I)/G(S)/G(O) subunit gamma-11 [K04546]
GNG13 (101086526): guanine nucleotide-binding protein G(I)/G(S)/G(O) subunit gamma-13 [K04547]
GNGT1 (101088476): guanine nucleotide-binding protein G(T) subunit gamma-T1 [K04548]
GNGT2 (101096184): guanine nucleotide-binding protein G(I)/G(S)/G(O) subunit gamma-T2 [K04549]
STAT3 (101095698): signal transducer and activator of transcription 3 isoform X1 [K04692]
IRF9 (101100970): interferon regulatory factor 9 isoform X1 [K04693]
BID (100502578): BH3-interacting domain death agonist [K04726]
NFKBIA (101090622): NF-kappa-B inhibitor alpha [K04734]
RELA (101096604): transcription factor p65 [K04735]
ITPR1 (101100546): inositol 1,4,5-trisphosphate receptor type 1 isoform X3 [K04958]
ITPR2 (101101230): inositol 1,4,5-trisphosphate receptor type 2 isoform X1 [K04959]
ITPR3 (101087993): LOW QUALITY PROTEIN: inositol 1,4,5-trisphosphate receptor type 3 [K04960]
IL6ST (101089832): interleukin-6 receptor subunit beta isoform X1 [K05060]
IFNAR1 (101092535): interferon alpha/beta receptor 1 [K05130]
IFNAR2 (101090285): interferon alpha/beta receptor 2 [K05131]
IFNGR1 (101086811): interferon gamma receptor 1 [K05132]
TLR3 (493661): toll-like receptor 3 precursor [K05401]
IL6 (493687): interleukin-6 precursor [K05405]
TBK1 (101091955): serine/threonine-protein kinase TBK1 isoform X1 [K05410; EC 2.7.11.10]
IRF3 (101095934): interferon regulatory factor 3 isoform X3 [K05411]
CD86 (493704): T-lymphocyte activation antigen CD86 precursor [K05413]
101081371: interferon alpha-like [K05414]
101088440: interferon alpha-2-like [K05414]
111557596: interferon alpha-like [K05414]
IFNN (123381775): interferon alpha [K05414]
IFNA8 (493648): interferon alpha-8 precursor [K05414]
IFNA7 (493653): interferon alpha precursor [K05414]
IFNA5 (493840): LOW QUALITY PROTEIN: interferon alpha-5 [K05414]
IFNB1 (493849): interferon beta precursor [K05415]
CSF2 (101094153): granulocyte-macrophage colony-stimulating factor precursor [K05427]
VEGFA (493845): vascular endothelial growth factor A precursor [K05448]
ANGPT2 (102901787): angiopoietin-2 isoform X1 [K05466]
102901432: growth-regulated protein homolog gamma-like [K05505]
111560177: growth-regulated protein homolog gamma-like [K05505]
111560178: C-X-C motif chemokine 1/2/3 [K05505]
SRC (101100378): proto-oncogene tyrosine-protein kinase Src isoform X3 [K05704; EC 2.7.10.2]
TICAM1 (101082884): TIR domain-containing adapter molecule 1 [K05842]
LYN (101096633): tyrosine-protein kinase Lyn isoform X1 [K05854; EC 2.7.10.2]
SYK (101087013): tyrosine-protein kinase SYK isoform X3 [K05855; EC 2.7.10.2]
PLCG2 (101080675): 1-phosphatidylinositol 4,5-bisphosphate phosphodiesterase gamma-2 [K05859; EC 3.1.4.11]
PPP3R1 (101090344): calcineurin subunit B type 1 isoform X2 [K06268]
PPP3R2 (101097765): calcineurin subunit B type 2 [K06268]
ICAM1 (101089421): intercellular adhesion molecule 1 isoform X1 [K06490]
RB1 (101101356): retinoblastoma-associated protein isoform X1 [K06618]
E2F3 (101089768): transcription factor E2F3 isoform X3 [K06620]
CDKN1A (493943): cyclin-dependent kinase inhibitor 1 [K06625]
101080285: MHC class I antigen [K06751]
101080790: BOLA class I histocompatibility antigen, alpha chain BL3-7-like [K06751]
101081297: LOW QUALITY PROTEIN: class I histocompatibility antigen, Gogo-B*0101 alpha chain-like [K06751]
101082822: MHC class I antigen [K06751]
101094232: MHC class I antigen [K06751]
FLAI-K (101095479): saoe class I histocompatibility antigen, A alpha chain-like precursor [K06751]
101099296: MHC class I antigen [K06751]
105260551: MHC class I antigen [K06751]
111556177: HLA class I histocompatibility antigen, B-45 alpha chain-like isoform X1 [K06751]
123385326: MHC class I antigen [K06751]
FLA-I (751822): MHC class I antigen precursor [K06751]
MTOR (101098152): serine/threonine-protein kinase mTOR isoform X1 [K07203; EC 2.7.11.1]
IKBKB (100142682): inhibitor of nuclear factor kappa-B kinase subunit beta isoform X2 [K07209; EC 2.7.11.10]
IKBKG (101086544): NF-kappa-B essential modulator isoform X1 [K07210]
IKBKE (101086282): inhibitor of nuclear factor kappa-B kinase subunit epsilon isoform X1 [K07211; EC 2.7.11.10]
GNB3 (101084799): LOW QUALITY PROTEIN: guanine nucleotide-binding protein G(I)/G(S)/G(T) subunit beta-3 [K07825]
GNG2 (101097491): guanine nucleotide-binding protein G(I)/G(S)/G(O) subunit gamma-2 [K07826]
KRAS (751104): GTPase KRas [K07827]
NRAS (751105): GTPase NRas [K07828]
HIF1A (101083686): hypoxia-inducible factor 1-alpha [K08268]
BECN2 (101094563): beclin-2 [K08334]
BECN1 (101101015): beclin-1 isoform X2 [K08334]
ATG3 (101088607): ubiquitin-like-conjugating enzyme ATG3 [K08343]
101088122: cytochrome c-like [K08738]
101088339: cytochrome c [K08738]
101094614: cytochrome c [K08738]
101098213: cytochrome c [K08738]
101100947: cytochrome c [K08738]
109503558: cytochrome c [K08738]
UBB (101091319): polyubiquitin-B [K08770]
UBC (101099660): LOW QUALITY PROTEIN: polyubiquitin-C [K08770]
HCK (101101207): tyrosine-protein kinase HCK [K08893; EC 2.7.10.2]
E2F2 (101098067): transcription factor E2F2 [K09389]
IRF7 (101084060): interferon regulatory factor 7 isoform X1 [K09447]
101093854: interleukin-8-like [K10030]
CXCL8 (493836): interleukin-8 precursor [K10030]
CLEC2B (101084719): C-type lectin domain family 2 member B [K10071]
101081984: microtubule-associated proteins 1A/1B light chain 3B [K10435]
MAP1LC3A (101085618): microtubule-associated proteins 1A/1B light chain 3A [K10435]
MAP1LC3C (101094318): microtubule-associated proteins 1A/1B light chain 3C [K10435]
101095070: microtubule-associated proteins 1A/1B light chain 3C-like [K10435]
MAP1LC3B (101095705): microtubule-associated proteins 1A/1B light chain 3B [K10435]
JAK1 (101084377): tyrosine-protein kinase JAK1 [K11217; EC 2.7.10.2]
TYK2 (101090171): non-receptor tyrosine-protein kinase TYK2 [K11219; EC 2.7.10.2]
STAT1 (101084561): signal transducer and activator of transcription 1-alpha/beta [K11220]
STAT2 (101099224): signal transducer and activator of transcription 2 isoform X1 [K11221]
PTGS2 (100126581): prostaglandin G/H synthase 2 precursor [K11987; EC 1.14.99.1]
PREX1 (101082811): LOW QUALITY PROTEIN: phosphatidylinositol 3,4,5-trisphosphate-dependent Rac exchanger 1 protein [K12365]
BAK1 (101093435): bcl-2 homologous antagonist/killer [K14021]
ZFP36 (101096862): tristetraprolin [K15308]
EIF2AK2 (101082744): interferon-induced, double-stranded RNA-activated protein kinase isoform X1 [K16195; EC 2.7.11.1]
NFATC2 (101080520): nuclear factor of activated T-cells, cytoplasmic 2 isoform X1 [K17332]
NFATC3 (101083728): nuclear factor of activated T-cells, cytoplasmic 3 isoform X1 [K17333]
NFATC4 (101098235): nuclear factor of activated T-cells, cytoplasmic 4 [K17334]
PDGFB (100135774): platelet-derived growth factor subunit B isoform X4 [K17386]
E2F1 (101098454): transcription factor E2F1 isoform X3 [K17454]
ATG14 (101092860): beclin 1-associated autophagy-related key regulator [K17889]
RCAN1 (101085821): calcipressin-1 isoform X1 [K17901]
FGF2 (100135772): LOW QUALITY PROTEIN: fibroblast growth factor 2 [K18497]
PIK3CG (101096215): phosphatidylinositol 4,5-bisphosphate 3-kinase catalytic subunit gamma isoform isoform X1 [K21289; EC 2.7.1.153]
PIK3R6 (101082104): phosphoinositide 3-kinase regulatory subunit 6 isoform X1 [K21290]
PIK3R5 (101082354): phosphoinositide 3-kinase regulatory subunit 5 isoform X1 [K21290]
111562227: cell surface glycoprotein CD200 receptor 1-like [K21668]
